Peribacillus simplex SH-B26
===========================

Carbohydrate-active enzymes of this genome, by CAZy family (locus or protein name [GenBank protein]).
Taxonomy ID: 1478
Lineage: cellular organisms; Bacteria; Bacillati; Bacillota; Bacilli; Caryophanales; Bacillaceae; Peribacillus
Glycoside Hydrolases (GH) in 25 proteins; GlycosylTransferases (GT) in 28 proteins; Carbohydrate Esterases (CE) in 7 proteins; Auxiliary Activitys (AA) in 1 proteins; Carbohydrate-Binding Modules (CBM) in 18 proteins

GH1 (1): UP17_06300 [AMM92200.1]
GH4 (1): UP17_08295 [AMM92549.1]
GH8 (1): UP17_21655 [AMM94757.1]
GH13 (5): UP17_05795 [AMM92113.1]; UP17_23235 [AMM95005.1]; UP17_05790 [AMM92112.1]; UP17_09220 [AMM92687.1]; UP17_24840 [AMM95278.1]
GH14+CBM20 (1): UP17_12125 [AMM93166.1]
GH15 (1): UP17_12885 [AMM93277.1]
GH23 (3): UP17_11750 [AMM93102.1]; UP17_06040 [AMM92156.1]; UP17_25670 [AMM95854.1]
GH32 (2): UP17_13705 [AMM95539.1]; UP17_08525 [AMM92583.1]
GH68 (1): UP17_13710 [AMM93404.1]
GH73 (1): UP17_21610 [AMM94748.1]
GH170 (2): UP17_10705 [AMM92934.1]; UP17_14755 [AMM93576.1]
GH171 (1): UP17_10715 [AMM92935.1]
GT1 (2): UP17_10990 [AMM92978.1]; UP17_12495 [AMM93225.1]
GT2 (3): UP17_13315 [AMM93348.1]; UP17_04500 [AMM91901.1]; UP17_23865 [AMM95113.1]
GT4 (12): UP17_13320 [AMM95526.1]; UP17_17210 [AMM94003.1]; UP17_17200 [AMM94002.1]; UP17_04180 [AMM95372.1]; UP17_15280 [AMM93663.1]; UP17_23825 [AMM95106.1]; UP17_12765 [AMM93257.1]; UP17_22050 [AMM94820.1]; UP17_17215 [AMM94004.1]; UP17_23845 [AMM95110.1]; UP17_22055 [AMM94821.1]; UP17_12920 [AMM93284.1]
GT5 (1): UP17_12865 [AMM93273.1]
GT26 (1): UP17_23830 [AMM95107.1]
GT28 (1): UP17_14080 [AMM93458.1]
GT51 (3): UP17_24375 [AMM95201.1]; UP17_05190 [AMM95398.1]; UP17_01640 [AMM91453.1]
GT119 (4): UP17_23220 [AMM95002.1]; UP17_01630 [AMM91451.1]; UP17_07315 [AMM92371.1]; UP17_06635 [AMM92251.1]
GT121 (1): UP17_17195 [AMM94001.1]
CE4 (5): UP17_21860 [AMM94788.1]; UP17_19475 [AMM94398.1]; UP17_00890 [AMM91350.1]; UP17_08035 [AMM92504.1]; UP17_02795 [AMM91642.1]
CE9 (1): UP17_01175 [AMM91388.1]
CE14 (1): UP17_15285 [AMM93664.1]
AA10+CBM5 (1): UP17_24605 [AMM95239.1]
CBM6 (1): UP17_01715 [AMM91466.1]
CBM34+GH13 (1): UP17_05780 [AMM92110.1]
CBM50 (4): UP17_13950 [AMM95544.1]; UP17_09255 [AMM92693.1]; UP17_13215 [AMM93333.1]; UP17_02530 [AMM91600.1]
CBM50+CBM50 (5): UP17_13595 [AMM93387.1]; UP17_14665 [AMM93562.1]; UP17_22615 [AMM94894.1]; UP17_18960 [AMM94312.1]; UP17_04580 [AMM95385.1]
CBM50+CBM50+CBM50 (1): UP17_23885 [AMM95116.1]
CBM50+CBM50+GH18 (3): UP17_22760 [AMM94917.1]; UP17_20800 [AMM95651.1]; UP17_13380 [AMM93357.1]
CBMnc+GH13 (1): UP17_12880 [AMM93276.1]